Organism: Schrenkiella parvula
Source: MapMan bin assignment (PLAZA 5.0)

P-coumaroyl-CoA biosynthesis (15):
Sp1g13980 Sp1g38320 Sp1g40940 Sp3g08610 Sp3g19230 Sp3g19240 Sp3g19250 Sp4g13030 Sp4g13040 Sp4g19350 Sp4g26210 Sp5g03240 Sp5g09080 Sp5g19590 Sp5g35380

Flavonoid biosynthesis (33):
Sp1g03560 Sp1g05310 Sp1g20830 Sp1g30640 Sp2g02830 Sp2g07460 Sp2g18980 Sp2g19270 Sp2g22820 Sp2g26670 Sp2g26680 Sp2g26690 Sp2g30475 Sp3g28740 Sp4g04240 Sp4g15450 Sp4g16320 Sp5g07300 Sp5g10980 Sp5g16270 Sp5g20460 Sp5g29080 Sp6g27110 Sp6g30070 Sp6g34220
Sp6g34960 Sp6g35980 Sp6g37560 Sp7g20950 Sp7g31860 Sp7g31870 Sp7g31880 SpUn0788_0010

Coumarin biosynthesis (1):
Sp1g24880

MapMan bin: Secondary metabolism > phenolics
Identifier: 9.2
Parent bin: Secondary metabolism
Child terms with annotated genes: Secondary metabolism > phenolics > p-coumaroyl-CoA biosynthesis (15); Secondary metabolism > phenolics > flavonoid biosynthesis (33); Secondary metabolism > phenolics > coumarin biosynthesis (1)
